# Biosynthesis of vancomycin group antibiotics - Lysobacter firmicutimachus
KEGG pathway lfh01055
Organism: Lysobacter firmicutimachus (Prokaryotes > Bacteria > other Gammaproteobacteria > Lysobacter)
Genes are placed on KEGG's reference pathway by orthology. The organism may not use every step.
Only part of this genome's gene assignments is listed here.
Class: Metabolism > Metabolism of terpenoids and polyketides

Reactions
  dTDP-glucose => dTDP-4-oxo-6-deoxy-D-glucose. dTDP-glucose <=> dTDP-4-oxo-6-deoxy-D-glucose + H2O (R06513, EC 4.2.1.46). Catalysed by dTDP-glucose 4,6-dehydratase: rfbB (ABU614_22460).
